Threonine and Lysine Metabolism in Chloroflexus aggregans DSM 9485
Subsystem of EMBL GEMs Chloroflexus aggregans DSM 9485, a genome-scale metabolic model of Chloroflexus aggregans DSM 9485. It holds 7 reactions and 9 genes.
The model file names no subsystems; reactions are grouped by the subsystem or pathway that their identifiers have in BiGG, VMH, KEGG or MetaCyc, so a group may be only a fragment of its pathway.

reaction | equation | compartment | EC | gene rule | PMID
Aspartate kinase | L-Aspartate + ATP <-> 4-Phospho-L-aspartate + ADP | cytosol | 2.7.2.4 | WP_015940576.1 | -
L-allo-threonine dehydrogenase | L-Allo-threonine + Nicotinamide adenine dinucleotide phosphate <-> L-2-Amino-3-oxobutanoate + H+ + Nicotinamide adenine dinucleotide phosphate - reduced | cytosol | 1.1.1.381 | WP_012616574.1 | -
Diaminopimelate decarboxylase | Meso-2,6-Diaminoheptanedioate + H+ -> CO2 + L-Lysine | cytosol | 4.1.1.20 | WP_015942106.1 | -
Homoserine dehydrogenase (NADPH) | L-Homoserine + Nicotinamide adenine dinucleotide phosphate <-> L-Aspartate 4-semialdehyde + H+ + Nicotinamide adenine dinucleotide phosphate - reduced | cytosol | 1.1.1.3 | WP_015941301.1 | -
Succinyl-diaminopimelate desuccinylase | H2O + N-Succinyl-LL-2,6-diaminoheptanedioate -> LL-2,6-Diaminoheptanedioate + Succinate | cytosol | 3.5.1.18 | WP_012615344.1 or WP_012616305.1 or WP_015942488.1 | -
Succinyldiaminopimelate transaminase | 2-Oxoglutarate + N-Succinyl-LL-2,6-diaminoheptanedioate <-> L-Glutamate + N-Succinyl-2-L-amino-6-oxoheptanedioate | cytosol | 2.6.1.17 | WP_012616666.1 | -
Tetrahydrodipicolinate succinylase | H2O + Succinyl-CoA + 2,3,4,5-Tetrahydrodipicolinate -> Coenzyme A + N-Succinyl-2-L-amino-6-oxoheptanedioate | cytosol | 2.3.1.117 | WP_015940746.1 | -

Genes: WP_015940576.1, WP_012616574.1, WP_015942106.1, WP_015941301.1, WP_012615344.1, WP_012616305.1, WP_015942488.1, WP_012616666.1, WP_015940746.1